Cell cycle organisation > organellar DNA replication > single-stranded DNA (ssDNA) maintenance > ssDNA-binding protein (SSB)
Carpinus fangiana, MapMan bin assignment (PLAZA 5.0)

Identifier: 13.5.5.1
Parent bin: Cell cycle organisation > organellar DNA replication > single-stranded DNA (ssDNA) maintenance

Genes assigned to this bin (1):
- Cfa019837
